A KEGG organism pathway
Organism: Bifidobacterium asteroides (Prokaryotes > Bacteria > Actinomycetota > Bifidobacterium)
Derived from the reference map by orthology, which does not show that the pathway is active here.

[Reactions]
Propanoyl-CoA => (S)-Methylmalonyl-CoA. ATP + Propanoyl-CoA + HCO3- <=> ADP + Orthophosphate + (S)-Methylmalonyl-CoA (R01859, EC 6.4.1.3). Catalysed by propionyl-CoA carboxylase beta subunit: BAST_1440; acetyl-CoA/propionyl-CoA/long-chain acyl-CoA carboxylase, biotin carboxylase, biotin carboxyl carrier protein: BAST_1441.
(Z)-But-2-ene-1,2,3-tricarboxylate <=> (2S,3R)-3-Hydroxybutane-1,2,3-tricarboxylate. (2S,3R)-3-Hydroxybutane-1,2,3-tricarboxylate <=> (Z)-But-2-ene-1,2,3-tricarboxylate + H2O (R04425, EC 4.2.1.99). Catalysed by aconitate hydratase A / 2-methylisocitrate dehydratase: BAST_0613.
Propanoyl phosphate <=> Propanoyl-CoA. Propanoyl-CoA + Orthophosphate <=> Propanoyl phosphate + CoA (R00921, EC 2.3.1.8). Catalysed by phosphate acetyltransferase: BAST_0923.
2-Oxobutanoate <=> Propanoyl-CoA. 2-Oxobutanoate + CoA <=> Propanoyl-CoA + Formate (R06987, EC 2.3.1.54). Catalysed by formate C-acetyltransferase: BAST_0673.
Enzyme N6-(dihydrolipoyl)lysine => Enzyme N6-(lipoyl)lysine. Enzyme N6-(dihydrolipoyl)lysine + NAD+ <=> Enzyme N6-(lipoyl)lysine + NADH + H+ (R07618, EC 1.8.1.4). Catalysed by dihydrolipoyl dehydrogenase: BAST_1062.
Propanoate <=> Propanoyl phosphate. ATP + Propanoate <=> ADP + Propanoyl phosphate (R01353, EC 2.7.2.1). Catalysed by acetate kinase: BAST_0924.
Acetyl-CoA => Malonyl-CoA. ATP + Acetyl-CoA + HCO3- <=> ADP + Orthophosphate + Malonyl-CoA (R00742, EC 6.4.1.2). Catalysed by acetyl-CoA/propionyl-CoA/long-chain acyl-CoA carboxylase, biotin carboxylase, biotin carboxyl carrier protein: BAST_1441.
Succinate <=> Succinyl-CoA. ATP + Succinate + CoA <=> ADP + Orthophosphate + Succinyl-CoA (R00405, EC 6.2.1.5). Catalysed by succinyl-CoA synthetase alpha subunit: BAST_0788; succinyl-CoA synthetase beta subunit: BAST_0789.
2-Hydroxybutanoic acid <=> 2-Oxobutanoate. 2-Hydroxybutanoic acid + NAD+ <=> 2-Oxobutanoate + NADH + H+ (R01000, EC 1.1.1.27). Catalysed by L-lactate dehydrogenase: BAST_0523.
Hydroxyacetone => Propane-1,2-diol. Propane-1,2-diol + NAD+ <=> Hydroxyacetone + NADH + H+ (R10717, EC 1.1.1.6). Catalysed by glycerol dehydrogenase: BAST_0696.
(S)-Lactaldehyde <=> Methylglyoxal. (S)-Lactaldehyde + NAD+ <=> Methylglyoxal + NADH + H+ (R10715, EC 1.1.1.6). Catalysed by glycerol dehydrogenase: BAST_0696.

The pathway described above: Propanoate metabolism - Bifidobacterium asteroides
KEGG pathway bast00640
Class: Metabolism > Carbohydrate metabolism
